NUP160: predicted functional interactions
Reactome functional interaction network. Organism: Homo sapiens.

- NUP160 has a predicted functional interaction (classifier score) with IPO5 (0.89), RANBP1 (0.93), XPO4 (0.88), XPO7 (0.93).